MapMan bin: Photosynthesis > photophosphorylation > cytochrome b6/f complex > component PetM/VII
Species: Digitaria exilis
Database: MapMan bin assignment (PLAZA 5.0)
Identifier: 1.1.2.7
Parent bin: Photosynthesis > photophosphorylation > cytochrome b6/f complex

Genes assigned to this bin (2):
- Dexi9A01G0007440
- Dexi9B01G0007110
